A KEGG organism pathway
Organism: Geobacter benzoatilyticus (Prokaryotes > Bacteria > Thermodesulfobacteriota > Geobacter)
Genes are placed on KEGG's reference pathway by orthology. The organism may not use every step.

## Reactions
* L-Tyrosine <=> 3-(4-Hydroxyphenyl)pyruvate. L-Tyrosine + 2-Oxoglutarate <=> 3-(4-Hydroxyphenyl)pyruvate + L-Glutamate (R00734, EC 2.6.1.1, 2.6.1.9). Catalysed by histidinol-phosphate aminotransferase: hisC (JZM60_07595); aspartate aminotransferase: JZM60_09290.
* Prephenate => 3-(4-Hydroxyphenyl)pyruvate. Prephenate + NAD+ <=> 3-(4-Hydroxyphenyl)pyruvate + CO2 + NADH + H+ (R01728, EC 1.3.1.12). Catalysed by prephenate dehydrogenase: JZM60_00640.

Name of this pathway: Novobiocin biosynthesis - Geobacter benzoatilyticus
KEGG pathway gbz00401
Class: Metabolism > Biosynthesis of other secondary metabolites
